# Steroid degradation - Xanthomonas sontii
KEGG pathway xso00984
Organism: Xanthomonas sontii (Prokaryotes > Bacteria > other Gammaproteobacteria > Xanthomonas)
Projected from a reference pathway through KEGG orthologs, so not all of it need apply to this organism.
Only part of this genome's gene assignments is listed here.
Class: Metabolism > Xenobiotics biodegradation and metabolism

Reactions
3-[(3aS,4S,5R,7aS)-5-Hydroxy-7a-methyl-1-oxooctahydro-1H-inden-4-yl]-3-oxopropanoyl-CoA => Acetyl-CoA + (3aS,4S,5R,7aS)-5-Hydroxy-7a-methyl-1-oxooctahydro-1H-indene-4-carboxyl-CoA. 3-[(3aS,4S,5R,7aS)-5-Hydroxy-7a-methyl-1-oxooctahydro-1H-inden-4-yl]-3-oxopropanoyl-CoA + CoA <=> (3aS,4S,5R,7aS)-5-Hydroxy-7a-methyl-1-oxooctahydro-1H-indene-4-carboxyl-CoA + Acetyl-CoA (R13479, EC 2.3.1.16). Catalysed by acetyl-CoA acyltransferase: RAB70_13045.
9-Carboxy-6-methyl-3,7-dioxononanoyl-CoA => Acetyl-CoA + 7-Carboxy-4-methyl-5-oxoheptanoyl-CoA. 9-Carboxy-6-methyl-3,7-dioxononanoyl-CoA + CoA <=> 7-Carboxy-4-methyl-5-oxoheptanoyl-CoA + Acetyl-CoA (R13483, EC 2.3.1.16). Catalysed by acetyl-CoA acyltransferase: RAB70_13045.
3,24-Dioxocholest-4-en-26-oyl-CoA => Propanoyl-CoA + 3-Oxochol-4-en-24-oyl-CoA. 3,24-Dioxocholest-4-en-26-oyl-CoA + CoA <=> 3-Oxochol-4-en-24-oyl-CoA + Propanoyl-CoA (R13467, EC 2.3.1.16). Catalysed by acetyl-CoA acyltransferase: RAB70_13045.
3,22-Dioxochol-4-en-24-oyl-CoA => Acetyl-CoA + 3-Oxopregnene-20-carboxyl-CoA. 3,22-Dioxochol-4-en-24-oyl-CoA + CoA <=> 3-Oxopregnene-20-carboxyl-CoA + Acetyl-CoA (R13471, EC 2.3.1.16). Catalysed by acetyl-CoA acyltransferase: RAB70_13045.
